Organism: Saccharum spontaneum
Source: MapMan bin assignment (PLAZA 5.0)

Genes assigned to this bin (8):
Sspon.02G0010910-1A, Sspon.02G0010910-2B, Sspon.02G0010910-3D, Sspon.06G0002600-1A, Sspon.06G0002600-1P, Sspon.06G0002600-2B, Sspon.06G0002600-2P, Sspon.06G0002600-3C

MapMan bin: Protein homeostasis > ubiquitin-proteasome system > 26S proteasome > 20S core particle > beta-type components > component beta type-6
Identifier: 19.2.5.1.2.6
Parent bin: Protein homeostasis > ubiquitin-proteasome system > 26S proteasome > 20S core particle > beta-type components
